CNPY3
Organism: Homo sapiens
Evidence: text mining, prediction, high-throughput screens or automatic expansion of pathway diagrams; not curated as such by hand
Identifier: Q9BT09
Protein name: Protein canopy homolog 3

Text-mined or predicted regulation:
Transcription factors without a cited paper, each regulates transcription of CNPY3: BATF, NFYB [ENCODE-proximal]; CEBPA, E2F4, ETS1, FOS, HNF4A, TFAP2C, VDR [PAZAR, DoRothEA confidence D]; IRF3 [ARACNe-GTEx, ReMap, DoRothEA confidence C]; SPI1 [ARACNe-GTEx, ENCODE-proximal, PAZAR, DoRothEA confidence D]; ZNF83 [ReMap, DoRothEA confidence D]

Intercellular roles and location: intracellular